FAD biosynthesis in Confluentibacter flavum

Class: Cofactor biosynthesis. Proteins placed by automatic annotation (unreviewed entries).

Sub-pathway: FAD from FMN
Step 1 of 1: FAD synthase (EC 2.7.7.2); riboflavin kinase (EC 2.7.1.26). Genes: CSW08_05640 (A0A2N3HLZ3)
  FMN + ATP + H(+) = FAD + diphosphate [RHEA:17237]
  riboflavin + ATP = FMN + ADP + H(+) [RHEA:14357]
